Organism: Physcomitrella patens
Source: PlantRegMap
Method: promoter scan with the factor's binding motif, no further support

Genes with the motif in their promoter (151):
Pp3c6_20100, Pp3c17_22820, Pp3c3_10570, Pp3c11_23320, Pp3c20_15060, Pp3c18_4140, Pp3c3_29480, Pp3c15_2540, Pp3c3_26420, Pp3c6_17250, Pp3c4_27130, Pp3c1_28980, Pp3c3_17920, Pp3c17_22840, Pp3c6_4060, Pp3c19_19140, Pp3c23_15740, Pp3c24_7180, Pp3c9_18910, Pp3c7_21380, Pp3c23_2990, Pp3c2_23680, Pp3c17_13560, Pp3c23_10050, Pp3c21_15200,
Pp3c4_5730, Pp3c21_19850, Pp3c22_4100, Pp3c8_6290, Pp3c22_17210, Pp3c7_4080, Pp3c20_8170, Pp3c26_10747, Pp3c6_22990, Pp3c4_16210, Pp3c19_6230, Pp3c23_17670, Pp3s42_130, Pp3c20_8900, Pp3c8_7770, Pp3c22_19330, Pp3c19_2590, Pp3c11_4100, Pp3c1_29030, Pp3c6_1620, Pp3c4_3440, Pp3c2_29420, Pp3c4_8670, Pp3c1_23670, Pp3s30_1200,
Pp3c14_14130, Pp3c10_1920, Pp3c5_25720, Pp3c2_10060, Pp3c27_4730, Pp3c10_18600, Pp3c23_13620, Pp3c18_18840, Pp3c15_25770, Pp3c14_1560, Pp3c22_8060, Pp3c27_7820, Pp3c3_32060, Pp3s34_660, Pp3c23_7040, Pp3c18_2430, Pp3c24_1350, Pp3c2_28590, Pp3c9_2210, Pp3c22_15340, Pp3c23_19790, Pp3c2_25130, Pp3c16_13070, Pp3c4_27140, Pp3c27_3660,
Pp3c12_12500, Pp3c24_11961, Pp3c20_11000, Pp3c10_1600, Pp3c1_1740, Pp3c20_6830, Pp3c1_26260, Pp3c16_11709, Pp3c8_11180, Pp3c1_15150, Pp3c27_5708, Pp3c7_25580, Pp3c23_4310, Pp3c3_14920, Pp3c13_10800, Pp3c16_20900, Pp3c7_24580, Pp3c5_28041, Pp3c3_26330, Pp3c25_12650, Pp3c17_9030, Pp3c20_23400, Pp3s32_500, Pp3c2_5450, Pp3c21_2290,
Pp3c20_15780, Pp3c20_8270, Pp3c2_25070, Pp3c26_3500, Pp3c9_7900, Pp3c24_8380, Pp3c20_12980, Pp3c23_14950, Pp3c19_12220, Pp3c8_20390, Pp3c18_17791, Pp3c16_19180, Pp3c23_10052, Pp3c16_10047, Pp3c26_14020, Pp3c14_2790, Pp3c7_6580, Pp3c1_12340, Pp3c7_25930, Pp3c25_7460, Pp3c1_24890, Pp3c23_19930, Pp3c1_18150, Pp3c7_9340, Pp3c5_16880,
Pp3c12_18570, Pp3c17_13570, Pp3c7_23810, Pp3c5_16590, Pp3c4_17450, Pp3c23_13670, Pp3c27_5070, Pp3c2_19380, Pp3c1_14810, Pp3c5_25660, Pp3c3_1830, Pp3c21_20300, Pp3c27_5540, Pp3c22_4080, Pp3c2_17070, Pp3c17_10270, Pp3c2_20400, Pp3c21_15201, Pp3c4_17990, Pp3c2_29241, Pp3c21_16290, Pp3c16_23610, Pp3c6_4064, Pp3c6_5805, Pp3c22_4010,
Pp3c4_15210

Regulon: Pp3c14_14040 targets
